Entner-Doudoroff pathway in Ruegeria marina

Class: Carbohydrate metabolism. Proteins placed by automatic annotation (unreviewed entries).

Member: phosphogluconate dehydratase (EC 4.2.1.12). Genes: edd (SAMN04488239_106180, A0A1G6TV15)
  6-phospho-D-gluconate = 2-dehydro-3-deoxy-6-phospho-D-gluconate + H2O [RHEA:17277]
